Pathway: Cyanoamino acid metabolism - Kosmotoga pacifica
KEGG pathway kpf00460
Organism: Kosmotoga pacifica (Prokaryotes > Bacteria > Thermotogota > Kosmotoga)
Genes are placed on KEGG's reference pathway by orthology. The organism may not use every step.
Class: Metabolism > Metabolism of other amino acids

[Reactions]
  L-Asparagine => L-Aspartate. L-Asparagine + H2O <=> L-Aspartate + Ammonia (R00485, EC 3.5.1.1). Catalysed by L-asparaginase: IX53_09635.
  Dhurrin => (S)-4-Hydroxymandelonitrile. Dhurrin + H2O <=> (S)-4-Hydroxymandelonitrile + beta-D-Glucose (R10035, EC 3.2.1.21). Catalysed by beta-glucosidase: IX53_03660.
  Glycine <=> L-Serine. 5,10-Methylenetetrahydrofolate + Glycine + H2O <=> Tetrahydrofolate + L-Serine (R00945, EC 2.1.2.1). Catalysed by glycine hydroxymethyltransferase: glyA (IX53_04045).
  Prunasin => Mandelonitrile. Prunasin + H2O <=> Mandelonitrile + D-Glucose (R02558, EC 3.2.1.21). Catalysed by beta-glucosidase: IX53_03660.
  Amygdalin => Prunasin. Prunasin + D-Glucose <=> Amygdalin + H2O (R02985, EC 3.2.1.21). Catalysed by beta-glucosidase: IX53_03660.
  Lotaustralin => (2R)-2-Hydroxy-2-methylbutanenitrile. Lotaustralin + H2O <=> (2R)-2-Hydroxy-2-methylbutanenitrile + beta-D-Glucose (R10039, EC 3.2.1.21). Catalysed by beta-glucosidase: IX53_03660.
  Linamarin => Acetone cyanohydrin. Linamarin + H2O <=> Acetone cyanohydrin + beta-D-Glucose (R10040, EC 3.2.1.21). Catalysed by beta-glucosidase: IX53_03660.
